MapMan bin: Protein modification > glycosylation > N-linked glycosylation > dolichol-phosphate-linked oligosaccharide precursor assembly > UDP-N-acetylglucosamine-phosphate transferase (ALG7)
Species: Erigeron canadensis
Database: MapMan bin assignment (PLAZA 5.0)
Identifier: 18.1.1.4.1
Parent bin: Protein modification > glycosylation > N-linked glycosylation > dolichol-phosphate-linked oligosaccharide precursor assembly

Genes assigned to this bin (2):
- ECA247G0768
- ECA233G5682
